Organism: Bos taurus

Ligands in cell-cell communication lists:
FTH1 (Ferritin heavy chain): listed by ConnectomeDB2025; inferred from the human pair; PMID 32907880
FTL (Ferritin light chain): listed by ConnectomeDB2025; inferred from the human pair; PMID 32907880
HMGB1 (High mobility group protein B1): listed by ConnectomeDB2025; inferred from the human pair; PMID 27647835
VWF (von Willebrand factor (Fragment)): listed by ConnectomeDB2025; inferred from the human pair; PMID 31126000

Receptor: SCARA5
Protein name: Scavenger receptor class A member 5